A KEGG organism pathway
Organism: Ferruginibacter albus (Prokaryotes > Bacteria > Bacteroidota > Ferruginibacter)
The steps and any description are KEGG's general ones. This genome's genes are matched to them by orthology.

[Reaction sequence 1]
1) L-Aspartate => 4-Phospho-L-aspartate. ATP + L-Aspartate <=> ADP + 4-Phospho-L-aspartate (R00480, EC 2.7.2.4). Catalysed by aspartate kinase: K9M53_02080, K9M53_12360; bifunctional aspartokinase / homoserine dehydrogenase 1: thrA (K9M53_04900).
2) 4-Phospho-L-aspartate => L-Aspartate 4-semialdehyde. L-Aspartate 4-semialdehyde + Orthophosphate + NADP+ <=> 4-Phospho-L-aspartate + NADPH + H+ (R02291, EC 1.2.1.11). Catalysed by aspartate-semialdehyde dehydrogenase: K9M53_01110.
3) L-Aspartate 4-semialdehyde => (2S,4S)-4-Hydroxy-2,3,4,5-tetrahydrodipicolinate. L-Aspartate 4-semialdehyde + Pyruvate <=> (2S,4S)-4-Hydroxy-2,3,4,5-tetrahydrodipicolinate + H2O (R10147, EC 4.3.3.7). Catalysed by 4-hydroxy-tetrahydrodipicolinate synthase: dapA (K9M53_09405).
4) (2S,4S)-4-Hydroxy-2,3,4,5-tetrahydrodipicolinate => 2,3,4,5-Tetrahydrodipicolinate. 2,3,4,5-Tetrahydrodipicolinate + NAD+ + H2O <=> (2S,4S)-4-Hydroxy-2,3,4,5-tetrahydrodipicolinate + NADH + H+ (R04198, EC 1.17.1.8). Catalysed by 4-hydroxy-tetrahydrodipicolinate reductase: dapB (K9M53_03805). Alternatively: 2,3,4,5-Tetrahydrodipicolinate + NADP+ + H2O <=> (2S,4S)-4-Hydroxy-2,3,4,5-tetrahydrodipicolinate + NADPH + H+ (R04199, EC 1.17.1.8). Catalysed by 4-hydroxy-tetrahydrodipicolinate reductase: dapB.
5) 2,3,4,5-Tetrahydrodipicolinate <=> LL-2,6-Diaminoheptanedioate. LL-2,6-Diaminoheptanedioate + 2-Oxoglutarate <=> 2,3,4,5-Tetrahydrodipicolinate + L-Glutamate + H2O (R07613, EC 2.6.1.83). Catalysed by LL-diaminopimelate aminotransferase: K9M53_07485.
6) LL-2,6-Diaminoheptanedioate <=> meso-2,6-Diaminoheptanedioate (R02735, EC 5.1.1.7). Catalysed by diaminopimelate epimerase: dapF (K9M53_08975).
7) meso-2,6-Diaminoheptanedioate => L-Lysine. meso-2,6-Diaminoheptanedioate <=> L-Lysine + CO2 (R00451, EC 4.1.1.20). Catalysed by diaminopimelate decarboxylase: lysA (K9M53_12575).

[Reaction sequence 2 (genes listed for only part of it)]
1) L-Aspartate => 4-Phospho-L-aspartate. Reaction R00480 (K9M53_02080, K9M53_12360, thrA), as in step 1 of reaction sequence 1.
2) 4-Phospho-L-aspartate => L-Aspartate 4-semialdehyde. Reaction R02291 (K9M53_01110), as in step 2 of reaction sequence 1.
3) L-Aspartate 4-semialdehyde => (2S,4S)-4-Hydroxy-2,3,4,5-tetrahydrodipicolinate. Reaction R10147 (dapA), as in step 3 of reaction sequence 1.
4) (2S,4S)-4-Hydroxy-2,3,4,5-tetrahydrodipicolinate => 2,3,4,5-Tetrahydrodipicolinate. Reaction R04198 (dapB), as in step 4 of reaction sequence 1. Alternatively: Reaction R04199 (dapB), as in step 4 of reaction sequence 1.
5) 2,3,4,5-Tetrahydrodipicolinate => N-Succinyl-2-L-amino-6-oxoheptanedioate. Succinyl-CoA + 2,3,4,5-Tetrahydrodipicolinate + H2O <=> CoA + N-Succinyl-2-L-amino-6-oxoheptanedioate (R04365, EC 2.3.1.117). Catalysed by 2,3,4,5-tetrahydropyridine-2,6-dicarboxylate N-succinyltransferase: K9M53_03880.
6) N-Succinyl-2-L-amino-6-oxoheptanedioate <=> N-Succinyl-LL-2,6-diaminoheptanedioate. N-Succinyl-LL-2,6-diaminoheptanedioate + 2-Oxoglutarate <=> N-Succinyl-2-L-amino-6-oxoheptanedioate + L-Glutamate (R04475, EC 2.6.1.17). Catalysed by acetylornithine/N-succinyldiaminopimelate aminotransferase: K9M53_11770.
7) N-Succinyl-LL-2,6-diaminoheptanedioate => LL-2,6-Diaminoheptanedioate. Reaction R02734. No gene is listed for this step.
8) LL-2,6-Diaminoheptanedioate <=> meso-2,6-Diaminoheptanedioate. Reaction R02735 (dapF), as in step 6 of reaction sequence 1.
9) meso-2,6-Diaminoheptanedioate => L-Lysine. Reaction R00451 (lysA), as in step 7 of reaction sequence 1.

[Further reactions]
meso-2,6-Diaminoheptanedioate => UDP-N-acetylmuramoyl-L-alanyl-gamma-D-glutamyl-meso-2,6-diaminopimelate. ATP + UDP-N-acetylmuramoyl-L-alanyl-D-glutamate + meso-2,6-Diaminoheptanedioate <=> ADP + Orthophosphate + UDP-N-acetylmuramoyl-L-alanyl-gamma-D-glutamyl-meso-2,6-diaminopimelate (R02788, EC 6.3.2.13). Catalysed by UDP-N-acetylmuramoyl-L-alanyl-D-glutamate--2,6-diaminopimelate ligase: K9M53_13755.
UDP-N-acetylmuramoyl-L-alanyl-gamma-D-glutamyl-meso-2,6-diaminopimelate => UDP-N-acetylmuramoyl-L-alanyl-D-glutamyl-6-carboxy-L-lysyl-D-alanyl-D-alanine. ATP + UDP-N-acetylmuramoyl-L-alanyl-gamma-D-glutamyl-meso-2,6-diaminopimelate + D-Alanyl-D-alanine <=> ADP + Orthophosphate + UDP-N-acetylmuramoyl-L-alanyl-D-glutamyl-6-carboxy-L-lysyl-D-alanyl-D-alanine (R04617, EC 6.3.2.10). Catalysed by Alr-MurF fusion protein: K9M53_03695; UDP-N-acetylmuramoyl-tripeptide--D-alanyl-D-alanine ligase: K9M53_12570.
L-Homoserine <=> L-Aspartate 4-semialdehyde. L-Homoserine + NAD+ <=> L-Aspartate 4-semialdehyde + NADH + H+ (R01773, EC 1.1.1.3). Catalysed by bifunctional aspartokinase / homoserine dehydrogenase 1: thrA.
L-Homoserine <=> L-Aspartate 4-semialdehyde. L-Homoserine + NADP+ <=> L-Aspartate 4-semialdehyde + NADPH + H+ (R01775, EC 1.1.1.3). Catalysed by bifunctional aspartokinase / homoserine dehydrogenase 1: thrA.

The pathway described above: Lysine biosynthesis - Ferruginibacter albus
KEGG pathway fei00300
Class: Metabolism > Amino acid metabolism

[Modules complete in this genome]
Lysine biosynthesis, DAP aminotransferase pathway, aspartate => lysine (M00527)
